Organism: Vibrio aerogenes CECT 7868. Proteins placed by automatic annotation (unreviewed entries).

Member: aldose 1-epimerase (EC 5.1.3.3). Genes: galM_1 (VA7868_02890, A0A1M5ZLI7), galM_2 (VA7868_03310, A0A1M5ZW64)
  alpha-D-glucose = beta-D-glucose [RHEA:10264]

Pathway: hexose metabolism (carbohydrate metabolism) in Vibrio aerogenes CECT 7868.
